Phytohormone action > auxin > perception and signal transduction
Asparagus officinalis, MapMan bin assignment (PLAZA 5.0)

Identifier: 11.2.2
Parent bin: Phytohormone action > auxin
Child terms with annotated genes: Phytohormone action > auxin > perception and signal transduction > substrate adaptor of SCF ubiquitin ligase (TIR1/AFB) (2); Phytohormone action > auxin > perception and signal transduction > transcriptional repressor (IAA/AUX) (23); Phytohormone action > auxin > perception and signal transduction > transcriptional co-repressor (TPL/TPR) (7)

Phytohormone action > auxin > perception and signal transduction > substrate adaptor of SCF ubiquitin ligase (TIR1/AFB) (2):
- evm.TU.AsparagusV1_03.845.V1.1
- evm.TU.AsparagusV1_09.1456.V1.1

Phytohormone action > auxin > perception and signal transduction > transcriptional repressor (IAA/AUX) (23):
- evm.TU.AsparagusV1_07.1830.V1.1
- evm.TU.AsparagusV1_08.642.V1.1
- evm.TU.AsparagusV1_01.1154.V1.1
- evm.TU.AsparagusV1_06.1943.V1.1
- evm.TU.AsparagusV1_01.284.V1.1
- evm.TU.AsparagusV1_08.9.V1.1
- evm.TU.AsparagusV1_07.1069.V1.1
- evm.TU.AsparagusV1_01.459.V1.1
- evm.TU.AsparagusV1_02.2265.V1.1
- evm.TU.AsparagusV1_03.3028.V1.1
- evm.TU.AsparagusV1_01.2153.V1.1
- evm.TU.AsparagusV1_07.2576.V1.1
- evm.TU.AsparagusV1_08.2042.V1.1
- evm.TU.AsparagusV1_07.3197.V1.1
- evm.TU.AsparagusV1_09.305.V1.1
- evm.TU.AsparagusV1_07.3214.V1.1
- evm.TU.AsparagusV1_03.582.V1.1
- evm.TU.AsparagusV1_08.1571.V1.1
- evm.TU.AsparagusV1_05.2502.V1.1
- evm.TU.AsparagusV1_05.2687.V1.1
- evm.TU.AsparagusV1_01.717.V1.1
- evm.TU.AsparagusV1_10.434.V1.1
- evm.TU.AsparagusV1_05.1898.V1.1

Phytohormone action > auxin > perception and signal transduction > transcriptional co-repressor (TPL/TPR) (7):
- evm.TU.AsparagusV1_01.106.V1.1
- evm.TU.AsparagusV1_01.1131.V1.1
- evm.TU.AsparagusV1_01.131.V1.1
- evm.TU.AsparagusV1_03.3122.V1.1
- evm.TU.AsparagusV1_05.132.V1.1
- evm.TU.AsparagusV1_05.3276.V1.1
- evm.TU.AsparagusV1_08.115.V1.1
